# Peroxisome - Salpingoeca rosetta
KEGG pathway sre04146
Organism: Salpingoeca rosetta (Eukaryotes > Protists > other Opisthokonta > Choanoflagellates)
The steps and any description are KEGG's general ones. This genome's genes are matched to them by orthology.
Class: Cellular Processes > Transport and catabolism

Interactions and regulation (reference wiring, genes placed by orthology)
PTSG_01776 [PEX1] is linked to PTSG_05561 [PEX6] (relation type not given).
PTSG_04043 [PEX7] is linked to PTSG_01008 [PEX5] (relation type not given).
PTSG_01008 [PEX5] is linked to PTSG_11181 [PEX14] (relation type not given).
PTSG_12504 [PEX13] is linked to PTSG_11181 [PEX14] (relation type not given).

Genes
PTSG_10570: uncharacterized protein [K13335]
PTSG_01292: uncharacterized protein [K13337]
PTSG_01296: uncharacterized protein [K13337]
PTSG_01776: peroxisome biogenesis factor 1, variant [K13338; EC 3.6.4.-]
PTSG_05561: uncharacterized protein [K13339; EC 3.6.4.-]
PTSG_04043: peroxisomal targeting signal 2 receptor [K13341]
PTSG_01008: uncharacterized protein [K13342]
PTSG_11181: uncharacterized protein [K13343]
PTSG_12504: uncharacterized protein [K13344]
PTSG_03982: uncharacterized protein [K06664; EC 2.3.2.27, 2.3.2.36]
PTSG_00068: uncharacterized protein [K13348]
PTSG_07467: uncharacterized protein [K13348]
PTSG_04949: uncharacterized protein [K00477; EC 1.14.11.18]
PTSG_00839: uncharacterized protein [K00232; EC 1.3.3.6]
PTSG_04583: hydroxysteroid dehydrogenase 4 [K12405; EC 1.1.1.-, 4.2.1.107, 4.2.1.119]
PTSG_02048: Acaa1a protein [K07513; EC 2.3.1.16]
PTSG_09591: ATP-binding cassette [K25819; EC 7.6.2.4]
(ALD),: peroxisomal ABC transporter [EC:7.6.2.4]
PTSG_06958: acyl-CoA synthetase [K01897; EC 6.2.1.3]
PTSG_08475: uncharacterized protein [K01897; EC 6.2.1.3]
PTSG_12629: uncharacterized protein [K01897; EC 6.2.1.3]
PTSG_06265: MutT/NUDIX family protein [K03426; EC 3.6.1.22]
PTSG_09431: uncharacterized protein [K00869; EC 2.7.1.36]
PTSG_09211: phosphomevalonate kinase [K13273; EC 2.7.4.2]
PTSG_09121: hydroxymethylglutaryl-CoA lyase [K01640; EC 4.1.3.4]
PTSG_06516: peroxiredoxin V protein [K11187; EC 1.11.1.24]
PTSG_08425: superoxide dismutase 2 [K04564; EC 1.15.1.1]
PTSG_07561: uncharacterized protein [K13299; EC 2.5.1.18]
PTSG_04607: uncharacterized protein [K00106; EC 1.17.1.4, 1.17.3.2]
